D-glucarate degradation in Desertihabitans brevis

Class: Carbohydrate acid metabolism. Proteins placed by automatic annotation (unreviewed entries).

Sub-pathway: 2,5-dioxopentanoate from D-glucarate
Step 2 of 2: 5-dehydro-4-deoxyglucarate dehydratase (EC 4.2.1.41). Genes: kdgD (DT076_10190, A0A367YVF2)
  5-dehydro-4-deoxy-D-glucarate + H(+) = 2,5-dioxopentanoate + CO2 + H2O [RHEA:24608]
